Organism: Vigna angularis
Source: PlantRegMap
Method: promoter scan with the factor's binding motif, no further support

Genes with the motif in their promoter (460):
Vang0002ss00390, Vang0002ss00500, Vang0002ss01480, Vang0004ss00900, Vang0005s01050, Vang0010ss01940, Vang0010ss02660, Vang0011ss00140, Vang0013ss00450, Vang0013ss01250, Vang0016ss00080, Vang0017s00500, Vang0017s00520, Vang0021ss01310, Vang0021ss01630, Vang0021ss01750, Vang0021ss02130, Vang0021ss02520, Vang0022ss00750, Vang0022ss01100, Vang0022ss01110, Vang0022ss01440, Vang0022ss01650, Vang0022ss02520, Vang0022ss03270,
Vang0022ss03860, Vang0022ss03910, Vang0022ss04110, Vang0022ss04510, Vang0022ss04620, Vang0022ss04900, Vang0027ss00420, Vang0027ss00640, Vang0029ss00020, Vang0029ss00060, Vang0029ss00240, Vang0029ss00250, Vang0029ss00830, Vang0032ss00530, Vang0032ss01210, Vang0032ss01350, Vang0032ss01580, Vang0032ss02040, Vang0032ss02490, Vang0032ss02500, Vang0032ss02550, Vang0033ss00640, Vang0041s00410, Vang0041s00440, Vang0045ss00900,
Vang0045ss01510, Vang0057ss00170, Vang0057ss00410, Vang0057ss00710, Vang0057ss01040, Vang0057ss01750, Vang0057ss02370, Vang0058ss00160, Vang0058ss00290, Vang0062ss00510, Vang0063ss00370, Vang0063ss00520, Vang0063ss00790, Vang0064ss00190, Vang0064ss00270, Vang0069ss00170, Vang0069ss00410, Vang0069ss01180, Vang0071ss00520, Vang0071ss00760, Vang0076s00520, Vang0082s00360, Vang0087s00190, Vang0090s00120, Vang0103s00200,
Vang0103s00350, Vang0110s00250, Vang0112s00080, Vang0112s00350, Vang0114s00150, Vang0114s00220, Vang0121s00250, Vang0121s00360, Vang0126s00170, Vang0134s00340, Vang0134s00390, Vang0134s00430, Vang0145s00550, Vang0155s00140, Vang0159s00260, Vang0159s00640, Vang0172s00020, Vang0172s00380, Vang0172s00540, Vang0174s00260, Vang0176s00320, Vang0182s00440, Vang0182s00460, Vang0189s00250, Vang0190s00290,
Vang0191s00230, Vang0198s00040, Vang0198s00190, Vang0198s00210, Vang01g00410, Vang01g00890, Vang01g01340, Vang01g01380, Vang01g01660, Vang01g03170, Vang01g03220, Vang01g03270, Vang01g03900, Vang01g04490, Vang01g04870, Vang01g04970, Vang01g05510, Vang01g06260, Vang01g08050, Vang01g08060, Vang01g08620, Vang01g08660, Vang01g08710, Vang01g08730, Vang01g10100,
Vang01g10360, Vang01g11520, Vang01g11540, Vang01g11670, Vang01g12800, Vang01g13110, Vang01g13240, Vang01g13410, Vang01g13760, Vang01g13800, Vang01g15030, Vang01g15760, Vang01g16440, Vang01g16730, Vang01g17000, Vang01g18630, Vang01g18680, Vang01g18910, Vang01g19090, Vang0200s00110, Vang0200s00350, Vang0203s00100, Vang0204s00060, Vang0204s00380, Vang0205s00180,
Vang0214s00140, Vang0216s00160, Vang0216s00440, Vang0228s00020, Vang0229s00220, Vang0236s00090, Vang0255s00140, Vang0256s00050, Vang0273s00200, Vang0276s00130, Vang0276s00280, Vang0293s00010, Vang0295s00140, Vang02g01220, Vang02g01470, Vang02g02280, Vang02g02460, Vang02g02760, Vang02g03620, Vang02g03890, Vang02g04110, Vang02g04240, Vang02g04620, Vang02g04660, Vang02g06360,
Vang02g07780, Vang02g08180, Vang02g08450, Vang02g08800, Vang02g09040, Vang02g09140, Vang02g09960, Vang02g10430, Vang02g11090, Vang02g11200, Vang02g11530, Vang02g12980, Vang02g13260, Vang02g13440, Vang02g13450, Vang02g13480, Vang02g15210, Vang02g15240, Vang0300s00100, Vang0312s00090, Vang0319s00110, Vang0326s00040, Vang0346s00120, Vang0349s00040, Vang0349s00080,
Vang0351s00070, Vang0351s00080, Vang0351s00170, Vang0376s00010, Vang0380s00150, Vang03g00520, Vang03g00560, Vang03g02120, Vang03g02130, Vang03g02480, Vang03g04650, Vang03g05220, Vang03g05230, Vang03g05330, Vang03g06240, Vang03g06400, Vang03g06800, Vang03g07080, Vang03g07320, Vang03g07410, Vang03g07910, Vang03g08010, Vang03g08070, Vang03g09360, Vang03g09520,
Vang03g10700, Vang03g10940, Vang03g11630, Vang03g13330, Vang03g13580, Vang03g14990, Vang03g15260, Vang03g15430, Vang03g15760, Vang03g16200, Vang03g16420, Vang03g17570, Vang03g17630, Vang03g17800, Vang03g18060, Vang03g18270, Vang0407s00070, Vang0453s00100, Vang0453s00160, Vang0459s00130, Vang0463s00050, Vang0470s00030, Vang0476s00060, Vang0490s00200, Vang04g00020,
Vang04g00770, Vang04g01060, Vang04g01460, Vang04g01710, Vang04g01720, Vang04g01840, Vang04g01850, Vang04g02640, Vang04g02910, Vang04g02990, Vang04g03130, Vang04g03970, Vang04g04510, Vang04g06000, Vang04g07060, Vang04g07160, Vang04g08610, Vang04g08850, Vang04g09240, Vang04g09270, Vang04g09360, Vang04g09580, Vang04g09810, Vang04g09830, Vang04g10180,
Vang04g10300, Vang04g10950, Vang04g11440, Vang04g12300, Vang04g12930, Vang04g12960, Vang04g13440, Vang04g15220, Vang04g15600, Vang04g16160, Vang04g17160, Vang04g17610, Vang0505s00030, Vang0524s00060, Vang0537s00100, Vang0570s00070, Vang0576s00050, Vang0581s00080, Vang0591s00030, Vang05g01010, Vang05g01360, Vang05g02430, Vang05g02450, Vang05g03580, Vang05g04540,
Vang05g05550, Vang05g08190, Vang05g08740, Vang05g09230, Vang05g09730, Vang05g10050, Vang05g10450, Vang0612s00070, Vang0615s00120, Vang0645s00070, Vang0654s00010, Vang0655s00060, Vang0665s00020, Vang0674s00030, Vang0684s00020, Vang0697s00070, Vang06g00610, Vang06g00730, Vang06g02190, Vang06g02300, Vang06g02500, Vang06g02740, Vang06g03360, Vang06g04660, Vang06g04670,
Vang06g05040, Vang06g05100, Vang06g05410, Vang06g05510, Vang06g06400, Vang06g07100, Vang06g08700, Vang06g08990, Vang06g09770, Vang06g11400, Vang06g11500, Vang06g13620, Vang06g13780, Vang06g14700, Vang06g15800, Vang06g15970, Vang06g16450, Vang06g17210, Vang06g17290, Vang06g17440, Vang06g18230, Vang06g18700, Vang06g19270, Vang06g19780, Vang06g19820,
Vang06g20690, Vang06g21010, Vang06g23340, Vang06g23380, Vang06g23420, Vang06g23670, Vang06g24360, Vang06g25680, Vang06g25810, Vang06g26090, Vang0706s00090, Vang0718s00040, Vang0726s00030, Vang0736s00010, Vang0763s00010, Vang0765s00040, Vang0775s00020, Vang0776s00040, Vang0790s00020, Vang0790s00030, Vang0792s00010, Vang0796s00030, Vang07g00050, Vang07g00200, Vang07g00580,
Vang07g00730, Vang07g00740, Vang07g01260, Vang07g01320, Vang07g01880, Vang07g02020, Vang07g02270, Vang07g02390, Vang07g02640, Vang07g05350, Vang07g07280, Vang07g07660, Vang07g07870, Vang0858s00010, Vang0881s00010, Vang0895s00010, Vang08g01400, Vang08g01520, Vang08g01760, Vang08g03000, Vang08g04570, Vang08g04800, Vang08g04840, Vang08g05920, Vang08g06370,
Vang08g06380, Vang0930s00020, Vang0954s00010, Vang09g00880, Vang09g01230, Vang09g02670, Vang09g02780, Vang09g02850, Vang09g03530, Vang09g04370, Vang09g04620, Vang09g06000, Vang09g06730, Vang09g07480, Vang09g08760, Vang09g08790, Vang09g08830, Vang1031s00020, Vang1031s00030, Vang1066s00010, Vang10g00050, Vang10g01630, Vang10g02450, Vang10g02740, Vang10g03280,
Vang10g03830, Vang10g04310, Vang10g04560, Vang10g04760, Vang10g05560, Vang1102s00020, Vang1155s00010, Vang1181s00010, Vang11g00370, Vang11g02060, Vang11g04640, Vang11g04880, Vang11g05920, Vang11g06300, Vang11g06760, Vang11g08090, Vang11g08480, Vang11g08580, Vang11g08960, Vang11g09740, Vang11g10060, Vang11g10190, Vang11g11530, Vang11g12000, Vang11g13000,
Vang11g14720, Vang11g15500, Vang11g16890, Vang11g17940, Vang11g18240, Vang11g18500, Vang1283s00020, Vang1891s00010, Vang3003s00010, Vang3156s00010

Regulon: Vang09g08500 targets
